Tetrahydrofolate biosynthesis in Embleya scabrispora

Class: Cofactor biosynthesis. Proteins placed by automatic annotation (unreviewed entries).

Sub-pathway: 2-amino-4-hydroxy-6-hydroxymethyl-7,8-dihydropteridine diphosphate from 7,8-dihydroneopterin triphosphate
Step 3 of 4: dihydroneopterin aldolase (EC 4.1.2.25). Genes: B4N89_16330 (A0A1T3P834)
  7,8-dihydroneopterin = 6-hydroxymethyl-7,8-dihydropterin + glycolaldehyde [RHEA:10540]
Step 4 of 4: 2-amino-4-hydroxy-6-hydroxymethyldihydropteridine diphosphokinase (EC 2.7.6.3). Genes: B4N89_16335 (A0A1T3NZP3)
  6-hydroxymethyl-7,8-dihydropterin + ATP = (7,8-dihydropterin-6-yl)methyl diphosphate + AMP + H(+) [RHEA:11412]

Sub-pathway: 7,8-dihydrofolate from 2-amino-4-hydroxy-6-hydroxymethyl-7,8-dihydropteridine diphosphate and 4-aminobenzoate
Step 1 of 2: dihydropteroate synthase (EC 2.5.1.15). Genes: B4N89_16320 (A0A1T3P058)
  (7,8-dihydropterin-6-yl)methyl diphosphate + 4-aminobenzoate = 7,8-dihydropteroate + diphosphate [RHEA:19949]
